Pathway: Viral life cycle - HIV-1 - Paraburkholderia kururiensis
KEGG pathway phun03250
Organism: Paraburkholderia kururiensis (Prokaryotes > Bacteria > Betaproteobacteria > Paraburkholderia)
Derived from the reference map by orthology, which does not show that the pathway is active here.
Only part of this genome's gene assignments is listed here.
Class: Genetic Information Processing > Information processing in viruses

Genes
* U0042_08775: peptidylprolyl isomerase [K03767; EC 5.2.1.8]
